Carbon fixation pathways in prokaryotes - Pseudodesulfovibrio thermohalotolerans
KEGG pathway pthe00720
Organism: Pseudodesulfovibrio thermohalotolerans (Prokaryotes > Bacteria > Thermodesulfobacteriota > Pseudodesulfovibrio)
Genes are placed on KEGG's reference pathway by orthology. The organism may not use every step.
Only part of this genome's gene assignments is listed here.
Class: Metabolism > Energy metabolism

Carbon fixation is an important pathway for autotrophs living in various environments. Plants and cyanobacteria fix CO2 as organic compounds using solar energy mainly by the reductive pentose phosphate cycle (also called Calvin cycle, Calvin-Benson cycle, or Calvin-Benson-Bassham cycle). There are, at least, five additional carbon fixation pathways known to exist in autotrophic bacteria and archaea, which differ in reducing compounds, energy source, and oxygen sensitivity of enzymes. (i) The reductive citric acid cycle (Arnon-Buchanan cycle) is found in microaerophiles and anaerobes, such as green sulfur bacteria. In one complete turn of this cycle, four molecules of CO2 are fixed by the enzymes that are sensitive to oxygen, resulting in the production of one molecule of oxaloacetate, which is itself an intermediate of the cycle. (ii) The reductive acetyl-CoA pathway (Wood-Ljungdahl pathway) is found in strictly anaerobic bacteria and archaea (Proteobacteria, Planctomycetes, Spirochaetes, and Euryarchaeota), some of which are methane-forming. A bifunctional enzyme, carbon monoxide dehydrogenase/acetyl-CoA synthase, catalyzes the reactions from CO2 to CO and from CO2 to a methyl group, and then to generate acetyl-CoA. (iii) The 3-hydroxypropionate bicycle is found in some green non-sulphur bacteria of the family Chloroflexaceae. In one complete turn of this bicycle, three molecules of bicarbonate are converted into one molecule of pyruvate. In addition, this bicycle provides the secondary benefit of useful intermediates for biosynthesis: acetyl-CoA, glyoxylate, and succinyl-CoA. (iv) The hydroxypropionate-hydroxybutyrate cycle is found in aerobic Crenarchaeota, Acidianus, Metallosphaera, and Sulfolobales. Some of the intermediates and the carboxylation reactions are the same as in the 3-hydroxypropionate bicycle. One complete turn of this cycle generates two molecules of acetyl-CoA, one of which is reutilized in the the cycle and the other is removed for cell material biosynthesis. (v) The dicarboxylate-hydroxybutyrate cycle was named after its intermediates: succinate (a kind of dicarboxylate) and hydroxybutyrate. This cycle has been found only in Ignicoccus hospitals, a strictly anaerobic hyperthermophilic archaea. Recent genome study suggests that this cycle may exist in Desulfurococcales (to which Ignicoccus belongs) and Thermoproteales (a taxon close to the origin of archaea). The first half of the cycle, from acetyl-CoA to succinate-CoA, corresponds to the reductive citric acid cycle and the latter half of the cycle, from succinate-CoA to two molecules of acetyl-CoA, corresponds to the hydroxypropionate-hydroxybutyrate cycle.

Phosphate acetyltransferase-acetate kinase pathway, acetyl-CoA => acetate (module M00579, complete in this genome):
Step 1: Acetyl-CoA <=> Acetyl phosphate. Acetyl-CoA + Orthophosphate <=> CoA + Acetyl phosphate (R00230, EC 2.3.1.8). Catalysed by phosphate acetyltransferase: pta (LF599_02920), pta (LF599_12205).
Step 2: Acetyl phosphate <=> Acetate. ATP + Acetate <=> ADP + Acetyl phosphate (R00315, EC 2.7.2.1). Catalysed by acetate kinase: LF599_02915, LF599_12210.

Reductive citrate cycle (Arnon-Buchanan cycle) (module M00173, partly present):
Step 1: Acetyl-CoA => Pyruvate. 2 Reduced ferredoxin + Acetyl-CoA + CO2 + 2 H+ <=> 2 Oxidized ferredoxin + Pyruvate + CoA (R01196, EC 1.2.7.1, 1.2.7.11). Catalysed by 2-oxoglutarate/2-oxoacid ferredoxin oxidoreductase subunit alpha: LF599_00065, LF599_02830, LF599_06950, LF599_09980; 2-oxoglutarate/2-oxoacid ferredoxin oxidoreductase subunit beta: LF599_00070, LF599_02835, LF599_06955, LF599_09975; pyruvate-ferredoxin/flavodoxin oxidoreductase: nifJ (LF599_02910), nifJ (LF599_10290), nifJ (LF599_12185). Alternatively: Pyruvate + CoA + Oxidized flavodoxin <=> Acetyl-CoA + CO2 + Reduced flavodoxin (R10866, EC 1.2.8.1). Catalysed by pyruvate-ferredoxin/flavodoxin oxidoreductase: nifJ.
Step 2: Pyruvate => Phosphoenolpyruvate. ATP + Pyruvate + H2O <=> AMP + Phosphoenolpyruvate + Orthophosphate (R00199, EC 2.7.9.2). Catalysed by pyruvate, water dikinase: LF599_03645, LF599_08785, LF599_13870, LF599_14000.
Step 3: Phosphoenolpyruvate => Oxaloacetate. Reaction R00345.
* Alternative to steps 2-3: Pyruvate => Oxaloacetate. ATP + Pyruvate + HCO3- <=> ADP + Orthophosphate + Oxaloacetate (R00344, EC 6.4.1.1). Catalysed by pyruvate carboxylase: LF599_08780.
Step 4: Oxaloacetate => (S)-Malate. Reaction R00342.
Step 5: (S)-Malate <=> Fumarate. (S)-Malate <=> Fumarate + H2O (R01082, EC 4.2.1.2). Catalysed by fumarate hydratase subunit alpha: LF599_02975, LF599_11285; fumarate hydratase subunit beta: LF599_02970, LF599_11280; fumarate hydratase, class II: fumC (LF599_17170).
Step 6: Fumarate <=> Succinate. Quinone + Succinate <=> Hydroquinone + Fumarate (R02164, EC 1.3.5.1). Catalysed by succinate dehydrogenase flavoprotein subunit: LF599_02985, LF599_11295; succinate dehydrogenase iron-sulfur subunit: LF599_02980, LF599_11290.
Step 7: Succinate => Succinyl-CoA. ATP + Succinate + CoA <=> ADP + Orthophosphate + Succinyl-CoA (R00405, EC 6.2.1.5). Catalysed by succinyl-CoA synthetase alpha subunit: sucD (LF599_08755).
Step 8: Succinyl-CoA => 2-Oxoglutarate. 2 Reduced ferredoxin + Succinyl-CoA + CO2 + 2 H+ <=> 2 Oxidized ferredoxin + 2-Oxoglutarate + CoA (R01197, EC 1.2.7.11, 1.2.7.3). Catalysed by 2-oxoglutarate/2-oxoacid ferredoxin oxidoreductase subunit alpha: LF599_00065, LF599_02830, LF599_06950, LF599_09980; 2-oxoglutarate/2-oxoacid ferredoxin oxidoreductase subunit beta: LF599_00070, LF599_02835, LF599_06955, LF599_09975; 2-oxoglutarate ferredoxin oxidoreductase subunit delta: LF599_00060, LF599_02845, LF599_06945; 2-oxoglutarate ferredoxin oxidoreductase subunit gamma: LF599_00075, LF599_02840, LF599_06960.
Step 9: 2-Oxoglutarate => Isocitrate. Isocitrate + NADP+ <=> 2-Oxoglutarate + CO2 + NADPH + H+ (R00267, EC 1.1.1.42). Catalysed by isocitrate dehydrogenase: icd (LF599_05050).
Step 10: Isocitrate => cis-Aconitate. Isocitrate <=> cis-Aconitate + H2O (R01900, EC 4.2.1.3). Catalysed by aconitate hydratase: LF599_17865.
Step 11: cis-Aconitate => Citrate. Citrate <=> cis-Aconitate + H2O (R01325, EC 4.2.1.3). Catalysed by aconitate hydratase: LF599_17865.
Step 12: Citrate => (3S)-Citryl-CoA. Reaction R01322.
Step 13: (3S)-Citryl-CoA => Oxaloacetate + Acetyl-CoA. Reaction R00354.

Further reactions:
* Acetyl-CoA => Malonyl-CoA. ATP + Acetyl-CoA + HCO3- <=> ADP + Orthophosphate + Malonyl-CoA (R00742, EC 6.4.1.2). Catalysed by acetyl-CoA carboxylase carboxyl transferase subunit alpha: LF599_06995, LF599_09960.
* CO2 => CO. CO + H2O + 2 Oxidized ferredoxin <=> CO2 + 2 Reduced ferredoxin + 2 H+ (R07157, EC 1.2.7.4). Catalysed by anaerobic carbon-monoxide dehydrogenase iron sulfur subunit: LF599_00140; anaerobic carbon-monoxide dehydrogenase catalytic subunit: cooS (LF599_01455).
* CO2 => Formate. Formate + NADP+ <=> CO2 + NADPH + H+ (R00134, EC 1.17.1.10). Catalysed by formate dehydrogenase (NADP+) beta subunit: LF599_02925, LF599_10600.
* CO2 => Formate. CO2 + Hydrogen <=> Formate (R12754, EC 1.17.98.5, 1.17.98.-). Catalysed by iron hydrogenase HydA2: LF599_02780; FeS-containing electron transfer protein: LF599_02775.
* 10-Formyltetrahydrofolate => 5,10-Methenyltetrahydrofolate. 5,10-Methenyltetrahydrofolate + H2O <=> 10-Formyltetrahydrofolate + H+ (R01655, EC 3.5.4.9). Catalysed by methylenetetrahydrofolate dehydrogenase (NADP+) / methenyltetrahydrofolate cyclohydrolase: folD (LF599_00900).
* 5,10-Methenyltetrahydrofolate => 5,10-Methylenetetrahydrofolate. 5,10-Methylenetetrahydrofolate + NADP+ <=> 5,10-Methenyltetrahydrofolate + NADPH (R01220, EC 1.5.1.5). Catalysed by methylenetetrahydrofolate dehydrogenase (NADP+) / methenyltetrahydrofolate cyclohydrolase: folD.
* 5,10-Methylenetetrahydrofolate => 5-Methyltetrahydrofolate. 5-Methyltetrahydrofolate + NAD+ <=> 5,10-Methylenetetrahydrofolate + NADH + H+ (R07168, EC 1.5.1.54). Catalysed by methylenetetrahydrofolate reductase (NADH): LF599_10745, LF599_13255.
* Acetate => Acetyl-CoA. ATP + Acetate + CoA <=> AMP + Diphosphate + Acetyl-CoA (R00235, EC 6.2.1.1). Catalysed by acetyl-CoA synthetase: acs (LF599_01595), acs (LF599_01765), LF599_01980.

Modules complete in this genome:
* Phosphate acetyltransferase-acetate kinase pathway, acetyl-CoA => acetate (M00579)
